Pentose phosphate pathway in Dolosigranulum pigrum KPL3911

Genome GCF_017655965.1 (Bacilli); 8 of 8 orthologous groups present.

- Zwf, Glucose-6-phosphate dehydrogenase (COG0364; EC 1.1.1.49): FE337_RS04455 (WP_111950475.1, 481 aa)
  D-glucose 6-phosphate + NADP(+) = 6-phospho-D-glucono-1,5-lactone + NADPH + H(+)
- Pgl, 6-phosphogluconolactonase (COG0363; EC 3.1.1.31): FE337_RS03265 (WP_208966973.1, 244 aa), FE337_RS07170 (WP_208966298.1, 243 aa)
  6-phospho-D-glucono-1,5-lactone + H2O = 6-phospho-D-gluconate + H(+)
- Gnd, 6-phosphogluconate dehydrogenase (COG0362; EC 1.1.1.44): FE337_RS05190 (WP_111951499.1, 479 aa)
  6-phospho-D-gluconate + NADP(+) = D-ribulose 5-phosphate + CO2 + NADPH
- Rpe, Ribulose-5-phosphate 3-epimerase (COG0036; EC 5.1.3.1): FE337_RS03190 (WP_208953620.1, 219 aa)
  D-ribulose 5-phosphate = D-xylulose 5-phosphate
- RpiA, Ribose 5-phosphate isomerase A (COG0120; EC 5.3.1.6): FE337_RS07260 (WP_208966307.1, 224 aa)
  aldehydo-D-ribose 5-phosphate = D-ribulose 5-phosphate
- RpiB, Ribose 5-phosphate isomerase B (COG0698; EC 5.3.1.6): FE337_RS06345 (WP_077862775.1, 142 aa), FE337_RS06350 (WP_077862776.1, 171 aa)
  aldehydo-D-ribose 5-phosphate = D-ribulose 5-phosphate
- TktA, Transketolase (COG0021; EC 2.2.1.1): FE337_RS05850 (WP_111951971.1, 668 aa)
  D-sedoheptulose 7-phosphate + D-glyceraldehyde 3-phosphate = aldehydo-D-ribose 5-phosphate + D-xylulose 5-phosphate
- TalB, Transaldolase (COG0176; EC 2.2.1.2): FE337_RS03325 (WP_077862201.1, 221 aa)
  D-sedoheptulose 7-phosphate + D-glyceraldehyde 3-phosphate = D-erythrose 4-phosphate + beta-D-fructose 6-phosphate
